Protoporphyrin-IX biosynthesis in Aspergillus niger CBS 513.88

Class: Porphyrin-containing compound metabolism. Proteins placed by automatic annotation (unreviewed entries).

Sub-pathway: 5-aminolevulinate from glycine
Step 1 of 1: 5-aminolevulinate synthase (EC 2.3.1.37). Genes: An17g01480 (A2R9H8)
  succinyl-CoA + glycine + H(+) = 5-aminolevulinate + CO2 + CoA [RHEA:12921]

Sub-pathway: coproporphyrinogen-III from 5-aminolevulinate
Step 1 of 4: porphobilinogen synthase (EC 4.2.1.24). Genes: An08g00010 (A2QPS5)
  2 5-aminolevulinate = porphobilinogen + 2 H2O + H(+) [RHEA:24064]
Step 2 of 4: hydroxymethylbilane synthase (EC 2.5.1.61). Genes: An18g02970 (A2RAF5)
  4 porphobilinogen + H2O = hydroxymethylbilane + 4 NH4(+) [RHEA:13185]
Step 4 of 4: uroporphyrinogen decarboxylase (EC 4.1.1.37). Genes: An01g04250 (A2Q8G4)
  uroporphyrinogen III + 4 H(+) = coproporphyrinogen III + 4 CO2 [RHEA:19865]
  uroporphyrinogen I + 4 H(+) = coproporphyrinogen I + 4 CO2 [RHEA:31239]

Sub-pathway: protoporphyrin-IX from protoporphyrinogen-IX
Step 1 of 1: protoporphyrinogen oxidase (EC 1.3.3.4). Genes: An11g01580 (A2QVI8)
  protoporphyrinogen IX + 3 O2 = protoporphyrin IX + 3 H2O2 [RHEA:25576]

Not placed at a step:
Other members. Genes: An01g08640 (A2Q9P7), An07g10040 (A2QPN3), An08g10680 (A2QSG9)
